Mannan Metabolism in Paramesorhizobium deserti A 3 E
Subsystem of EMBL GEMs Paramesorhizobium deserti A 3 E, a genome-scale metabolic model of Paramesorhizobium deserti A 3 E. It holds 3 reactions and 1 gene.
The model file names no subsystems; reactions are grouped by the subsystem or pathway that their identifiers have in BiGG, VMH, KEGG or MetaCyc, so a group may be only a fragment of its pathway.

reaction | equation | compartment | EC | gene rule | PMID
Mannase | H2O + Mannotetraose → D-Mannose + Mannotriose (beta-1,4) | cytosol | - | WP_068884706.1 | -
Mannase | H2O + Mannotriose (beta-1,4) → D-Mannose + Mannobiose (beta-1,4) | cytosol | - | WP_068884706.1 | -
Mannase | H2O + Mannobiose (beta-1,4) → 2 D-Mannose | cytosol | - | WP_068884706.1 | -